CTP biosynthesis via de novo pathway in Halobacterium hubeiense

Class: Pyrimidine metabolism. Proteins placed by automatic annotation (unreviewed entries).

Sub-pathway: UDP from UMP (UMPK route)
Step 1 of 1: UMP kinase (EC 2.7.4.22). Genes: pyrH (HHUB_3319, A0A0U5H6M9)
  UMP + ATP = UDP + ADP [RHEA:24400]

Sub-pathway: CTP from UDP
Step 2 of 2: CTP synthase (glutamine hydrolyzing) (EC 6.3.4.2). Genes: pyrG (HHUB_3013, A0A0U5H388)
  UTP + L-glutamine + ATP + H2O = CTP + L-glutamate + ADP + phosphate + 2 H(+) [RHEA:26426]
  UTP + NH4(+) + ATP = CTP + ADP + phosphate + 2 H(+) [RHEA:16597]
  L-glutamine + H2O = L-glutamate + NH4(+) [RHEA:15889]
